# Pertussis - Physeter macrocephalus (sperm whale)
KEGG pathway pcad05133
Organism: Physeter macrocephalus (sperm whale) (Eukaryotes > Animals > Mammals > Artiodactyla)
Derived from the reference map by orthology, which does not show that the pathway is active here.
Class: Human Diseases > Infectious disease: bacterial

## Interactions and regulation (reference wiring, genes placed by orthology)
  Key: -> activation, -| inhibition, => induced expression, =| repressed expression, --- binding, -+- dissociation, ..> indirect effect, -/- lost interaction, ... state change.
  ATP is linked to RHOA (relation type not given)
  RHOA -> CFL2 group (CFL2, 102977902 [CFL], 102982650 [CFL], 112067442 [CFL]) (indirect effect)
  Potassium cation is linked to the complex of CASP1 + NLRP3 + 102986634 [PYCARD]/102995954 [PYCARD] (relation type not given)
  the complex of CASP1 + NLRP3 + 102986634 [PYCARD]/102995954 [PYCARD] -> IL1B
  3',5'-Cyclic AMP is linked to MAPK12 group (MAPK12, MAPK11, MAPK14, MAPK13) and MAPK1/MAPK3 (relation type not given)
  MAPK12 group -> FOS/JUN (phosphorylation)
  MAPK1/MAPK3 -> FOS/JUN (phosphorylation)
  SERPING1 -| the complex of C1R + C1S + C1QA/C1QB/C1QC
  the complex of C1R + C1S + C1QA/C1QB/C1QC -> the complex of 102989916 [C4] + C2
  the complex of 102989916 [C4] + C2 -> C3; C5 (indirect effect)
  C4BPA/C4BPB -| 102989916 [C4]
  IRF1 => IL12A/IL12B
  IRF8 => IL12A/IL12B
  TLR4 -> the complex of MYD88 + TIRAP; TICAM2
  TLR4 -> MAPK1/MAPK3; GNAI2/GNAI1/GNAI3 (phosphorylation, indirect effect)
  TICAM2 -> TICAM1
  TICAM1 -> IRF3 (indirect effect)
  GNAI2/GNAI1/GNAI3 -> MAPK12 group; MAPK9/MAPK10/MAPK8; MAPK1/MAPK3 (phosphorylation, indirect effect)
  MAPK9/MAPK10/MAPK8 -> FOS/JUN (phosphorylation)
  MYD88 -> the complex of IRAK1 + IRAK4
  the complex of IRAK1 + IRAK4 -> TRAF6
  TRAF6 -> MAPK12 group; MAPK9/MAPK10/MAPK8 (phosphorylation, indirect effect)
  TRAF6 -> NFKB1/RELA (indirect effect)
  NOD1 -> IL1A/IL1B (indirect effect)
  IL1A/IL1B -> NOS2 (indirect effect)

## Genes
  C1R (102987961): complement C1r subcomponent isoform X1 [K01330; EC 3.4.21.41]
  C1S (102987496): complement C1s subcomponent [K01331; EC 3.4.21.42]
  C2 (102992128): complement C2 isoform X1 [K01332; EC 3.4.21.43]
  CASP1 (102982110): caspase-1 [K01370; EC 3.4.22.36]
  CALM1 (102976671): calmodulin-1 [K02183]
  102977506: uncharacterized protein LOC102977506 [K02183]
  102988232: calmodulin-alpha [K02183]
  CALM3 (102988309): calmodulin-3 [K02183]
  CALML4 (102993731): calmodulin-like protein 4 isoform X1 [K02183]
  102996886: calmodulin-1-like [K02183]
  129392645: neo-calmodulin-like [K02183]
  CASP3 (102977692): caspase-3 [K02187; EC 3.4.22.56]
  NFKB1 (102981135): nuclear factor NF-kappa-B p105 subunit isoform X1 [K02580]
  TNF (102983069): tumor necrosis factor [K03156]
  TRAF6 (102993207): TNF receptor-associated factor 6 isoform X2 [K03175; EC 2.3.2.27]
  C1QA (102973376): complement C1q subcomponent subunit A [K03986]
  C1QB (102978873): complement C1q subcomponent subunit B [K03987]
  C1QC (102973652): complement C1q subcomponent subunit C [K03988]
  102989916: complement C4 [K03989]
  C3 (102979432): complement C3 [K03990]
  C5 (102979563): complement C5 [K03994]
  SERPING1 (102974629): plasma protease C1 inhibitor isoform X1 [K04001]
  C4BPA (102978455): complement component 4 binding protein alpha [K04002]
  C4BPB (102976398): complement component 4 binding protein beta [K04003]
  MAPK1 (102984305): mitogen-activated protein kinase 1 [K04371; EC 2.7.11.24]
  MAPK3 (102989074): mitogen-activated protein kinase 3 [K04371; EC 2.7.11.24]
  FOS (102982453): protein c-Fos [K04379]
  IL1A (102993910): interleukin-1 alpha [K04383]
  CD14 (102990526): monocyte differentiation antigen CD14 [K04391]
  CASP7 (102974187): caspase-7 [K04397; EC 3.4.22.60]
  MAPK9 (102977417): mitogen-activated protein kinase 9 isoform X1 [K04440; EC 2.7.11.24]
  MAPK10 (102984741): mitogen-activated protein kinase 10 [K04440; EC 2.7.11.24]
  MAPK8 (102996353): mitogen-activated protein kinase 8 isoform X3 [K04440; EC 2.7.11.24]
  MAPK12 (102977531): mitogen-activated protein kinase 12 isoform X3 [K04441; EC 2.7.11.24]
  MAPK11 (102977994): mitogen-activated protein kinase 11 isoform X1 [K04441; EC 2.7.11.24]
  MAPK14 (102989111): mitogen-activated protein kinase 14 isoform X1 [K04441; EC 2.7.11.24]
  MAPK13 (102990302): mitogen-activated protein kinase 13 isoform X3 [K04441; EC 2.7.11.24]
  JUN (102975458): transcription factor Jun [K04448]
  RHOA (102983639): transforming protein RhoA [K04513]
  IL1B (102994188): interleukin-1 beta [K04519]
  GNAI2 (102996618): guanine nucleotide-binding protein G(i) subunit alpha-2 [K04630]
  GNAI1 (102996666): guanine nucleotide-binding protein G(i) subunit alpha-1 [K04630]
  GNAI3 (102997009): guanine nucleotide-binding protein G(i) subunit alpha-3 [K04630]
  MYD88 (102974002): myeloid differentiation primary response protein MyD88 isoform X1 [K04729]
  IRAK1 (112062410): interleukin-1 receptor-associated kinase 1 [K04730; EC 2.7.11.1]
  IRAK4 (102982312): interleukin-1 receptor-associated kinase 4 isoform X1 [K04733; EC 2.7.11.1]
  RELA (102974198): transcription factor p65 isoform X1 [K04735]
  LY96 (102993075): lymphocyte antigen 96 isoform X1 [K05400]
  TIRAP (102979480): toll/interleukin-1 receptor domain-containing adapter protein [K05403]
  IL6 (102980126): interleukin-6 [K05405]
  IL12A (102982335): interleukin-12 subunit alpha [K05406]
  TICAM2 (102988467): TIR domain-containing adapter molecule 2 isoform X1 [K05409]
  IRF3 (102986279): interferon regulatory factor 3 isoform X1 [K05411]
  IL12B (102980587): interleukin-12 subunit beta [K05425]
  IL23A (102981863): interleukin-23 subunit alpha [K05426]
  IL10 (102973585): interleukin-10 [K05443]
  102980255: C-X-C motif chemokine 5/6 [K05506]
  ITGB1 (102984702): integrin beta-1 isoform X2 [K05719]
  102977902: cofilin-1 isoform X2 [K05765]
  102982650: cofilin-1-like [K05765]
  CFL2 (102992270): cofilin-2 isoform X2 [K05765]
  112067442: cofilin-1 [K05765]
  TICAM1 (102975837): TIR domain-containing adapter molecule 1 [K05842]
  102987095: integrin alpha-M [K06461]
  ITGB2 (102983789): integrin beta-2 [K06464]
  ITGA5 (102983046): integrin alpha-5 [K06484]
  NOD1 (102982535): nucleotide-binding oligomerization domain-containing protein 1 isoform X3 [K08727]
  IRF1 (102982890): interferon regulatory factor 1 isoform X1 [K09444]
  CXCL8 (102979960): interleukin-8 [K10030]
  SFTPA1 (102977354): pulmonary surfactant-associated protein A1 isoform X2 [K10067]
  IRF8 (102975059): interferon regulatory factor 8 [K10155]
  TLR4 (102983076): toll-like receptor 4 isoform X1 [K10160]
  102986634: apoptosis-associated speck-like protein containing a CARD [K12799]
  102995954: LOW QUALITY PROTEIN: apoptosis-associated speck-like protein containing a CARD [K12799]
  NLRP3 (102976103): NACHT, LRR and PYD domains-containing protein 3 [K12800]
  NOS2 (102990905): nitric oxide synthase, inducible isoform X1 [K13241; EC 1.14.13.39]
